UMP biosynthesis via de novo pathway in Methanohalophilus mahii DSM 5219

Class: Pyrimidine metabolism. Proteins placed by automatic annotation (unreviewed entries).

Sub-pathway: (S)-dihydroorotate from bicarbonate
Step 1 of 3: carbamoyl-phosphate synthase (glutamine-hydrolyzing) (EC 6.3.5.5); glutaminase (EC 3.5.1.2). Genes: carA (Mmah_0959, D5EBC8)
  hydrogencarbonate + L-glutamine + 2 ATP + H2O = carbamoyl phosphate + L-glutamate + 2 ADP + phosphate + 2 H(+) [RHEA:18633]
  L-glutamine + H2O = L-glutamate + NH4(+) [RHEA:15889]
Step 1 of 3: carbamoyl-phosphate synthase (glutamine-hydrolyzing) (EC 6.3.5.5); carbamoyl-phosphate synthase (ammonia) (EC 6.3.4.16). Genes: carB (Mmah_0960, D5EBC9)
  hydrogencarbonate + L-glutamine + 2 ATP + H2O = carbamoyl phosphate + L-glutamate + 2 ADP + phosphate + 2 H(+) [RHEA:18633]
  hydrogencarbonate + NH4(+) + 2 ATP = carbamoyl phosphate + 2 ADP + phosphate + 2 H(+) [RHEA:18029]
Step 2 of 3: aspartate carbamoyltransferase (EC 2.1.3.2). Genes: pyrB (Mmah_1221, D5EC24)
  carbamoyl phosphate + L-aspartate = N-carbamoyl-L-aspartate + phosphate + H(+) [RHEA:20013]
Step 3 of 3: dihydroorotase (EC 3.5.2.3). Genes: pyrC (Mmah_0882, D5EB54)
  (S)-dihydroorotate + H2O = N-carbamoyl-L-aspartate + H(+) [RHEA:24296]

Sub-pathway: UMP from orotate
Step 1 of 2: orotate phosphoribosyltransferase (EC 2.4.2.10). Genes: pyrE (Mmah_0605, D5EAC9)
  orotidine 5'-phosphate + diphosphate = orotate + 5-phospho-alpha-D-ribose 1-diphosphate [RHEA:10380]
Step 2 of 2: orotidine-5'-phosphate decarboxylase (EC 4.1.1.23). Genes: pyrF (Mmah_1374, D5E6T5)
  orotidine 5'-phosphate + H(+) = UMP + CO2 [RHEA:11596]

Not placed at a step:
Member. Genes: pyrD (Mmah_1462, D5E722)
  (S)-dihydroorotate + A = orotate + AH2 [RHEA:18073]
Other members. Genes: pyrK (Mmah_1463, D5E723)
